Pdxdc1
Organism: Rattus norvegicus (translated from human by orthology)
Identifier: A0A0G2K7V9

Regulation collected from pathway and interaction resources:
- A6J4J4 acts on Pdxdc1 [SPIKE; PMID 17525332]
- Mapk1 acts on Pdxdc1 [SIGNOR, iPTMnet; PMID 22028470]
- A0A0G2JSI8 regulates transcription of Pdxdc1 [HTRIdb; PMID 20610535]
- Foxp3 regulates transcription of Pdxdc1 [HTRIdb; PMID 20554955]